Metabolic network rhea_SCHPO of Schizosaccharomyces pombe (strain 972 / ATCC 24843) (Fission yeast): one group of reactions.

- pyrroline-5-carboxylate reductase: L-proline + NADP(+) <=> (S)-1-pyrroline-5-carboxylate + NADPH + 2 H(+) [generic compartment 1]. Genes: pro3
- pyrroline-5-carboxylate reductase: L-proline + NAD(+) <=> NADH + (S)-1-pyrroline-5-carboxylate + 2 H(+) [generic compartment 1]. Genes: pro3
- L-pipecolate oxidase: L-pipecolate + O2 <=> H(+) + H2O2 + L-1-piperideine-6-carboxylate [generic compartment 1]. Genes: fap1
- L-saccharopine oxidase: (S)-2-amino-6-oxohexanoate + H2O2 + L-glutamate <=> L-saccharopine + O2 + H2O [generic compartment 1]. Genes: fap2
- methylenetetrahydrofolate reductase [NAD(P)H]: NADH + (6R)-5,10-methylene-5,6,7,8-tetrahydrofolate + H(+) <=> (6S)-5-methyl-5,6,7,8-tetrahydrofolate + NAD(+) [generic compartment 1]. Genes: met9
- (6R)-5,10-methylene-5,6,7,8-tetrahydrofolate + NADPH + H(+) <=> (6S)-5-methyl-5,6,7,8-tetrahydrofolate + NADP(+) [generic compartment 1]. Genes: met9 or met11
- saccharopine dehydrogenase (NADP(+), L-glutamate-forming): (S)-2-amino-6-oxohexanoate + NADPH + H(+) + L-glutamate <=> NADP(+) + L-saccharopine + H2O [generic compartment 1]. Genes: lys9
- proline dehydrogenase: L-proline + a quinone <=> (S)-1-pyrroline-5-carboxylate + a quinol [generic compartment 1]. Genes: put1
- electron-transferring-flavoprotein dehydrogenase: a ubiquinone + reduced [electron-transfer flavoprotein] <=> a ubiquinol + oxidized [electron-transfer flavoprotein] [generic compartment 1]. Genes: cir2
- methylenetetrahydrofolate dehydrogenase (NADP(+)): (6R)-5,10-methylene-5,6,7,8-tetrahydrofolate + NADP(+) <=> (6R)-5,10-methenyltetrahydrofolate + NADPH [generic compartment 1]. Genes: thf1 or ade9
- methylenetetrahydrofolate dehydrogenase (NAD(+)): NADH + (6R)-5,10-methenyltetrahydrofolate <=> (6R)-5,10-methylene-5,6,7,8-tetrahydrofolate + NAD(+) [generic compartment 1]. Genes: mtd1
- dihydrofolate reductase: (6S)-5,6,7,8-tetrahydrofolate + NADP(+) <=> NADPH + H(+) + 7,8-dihydrofolate [generic compartment 1]. Genes: dfr1
- saccharopine dehydrogenase (NAD(+), L-lysine-forming): NADH + L-lysine + 2-oxoglutarate + H(+) <=> NAD(+) + L-saccharopine + H2O [generic compartment 1]. Genes: lys3
- FMN reductase [NAD(P)H]: FMNH2 + NADP(+) <=> FMN + NADPH + 2 H(+) [generic compartment 1]. Genes: SPOM_SPCC4B3.06C
- FMN reductase [NAD(P)H]: FMNH2 + NAD(+) <=> NADH + FMN + 2 H(+) [generic compartment 1]. Genes: SPOM_SPCC4B3.06C

Group: Oxidoreductases: acting on the CH-NH group of donors (EC 1.5)
